Glycogen biosynthesis in Xanthomonas albilineans GPE PC73

Class: Glycan biosynthesis. Proteins placed by automatic annotation (unreviewed entries).

Member: starch synthase (EC 2.4.1.21). Genes: glgA (XALc_2591, D2UFA9)
  [(1->4)-alpha-D-glucosyl](n) + ADP-alpha-D-glucose = [(1->4)-alpha-D-glucosyl](n+1) + ADP + H(+) [RHEA:18189]
Other members. Genes: glgB (XALc_2649, D2UFG5)
